# Secondary metabolism > phenolics > p-coumaroyl-CoA biosynthesis

Organism: Glycine max
Source: MapMan bin assignment (PLAZA 5.0)

Secondary metabolism > phenolics > p-coumaroyl-CoA biosynthesis > phenylalanine ammonia lyase activity (20):
Glyma.09G019400 Glyma.19G002200 LOC100780827 LOC100781966 LOC100782411 LOC100782813 LOC100786398 LOC100788124 LOC100796602 LOC100796811 LOC100817910 LOC100819561 PAL1.1 PAL1.2 PAL1.3 PAL2.1 PAL2.2 PAL2.3 PAL2.4 PAL3.1

Secondary metabolism > phenolics > p-coumaroyl-CoA biosynthesis > cinnamate 4-hydroxylase (C4H) (2):
C4H, LOC100818985

Secondary metabolism > phenolics > p-coumaroyl-CoA biosynthesis > p-coumarate:CoA ligase (4CL) (9):
LOC100819192, LOC100810418, LOC100780741, 4CL3, 4CL2, Glyma.01G232400, 4CL1, LOC100779668, LOC100790396

Identifier: 9.2.1
Parent bin: Secondary metabolism > phenolics
Child terms with annotated genes: Secondary metabolism > phenolics > p-coumaroyl-CoA biosynthesis > phenylalanine ammonia lyase activity (20); Secondary metabolism > phenolics > p-coumaroyl-CoA biosynthesis > cinnamate 4-hydroxylase (C4H) (2); Secondary metabolism > phenolics > p-coumaroyl-CoA biosynthesis > p-coumarate:CoA ligase (4CL) (9)
